Pathway: Mismatch repair - Acinetobacter dispersus
KEGG pathway ads03430
Organism: Acinetobacter dispersus (Prokaryotes > Bacteria > other Gammaproteobacteria > Acinetobacter)
The steps and any description are KEGG's general ones. This genome's genes are matched to them by orthology.
Only part of this genome's gene assignments is listed here.
Class: Genetic Information Processing > Replication and repair

Genes
* ligA (FPL17_10335): NAD-dependent DNA ligase LigA [K01972; EC 6.5.1.2]
* dnaE (FPL17_07155): DNA polymerase III subunit alpha [K02337; EC 2.7.7.7]
* FPL17_14385: DNA polymerase III subunit beta [K02338; EC 2.7.7.7]
* FPL17_13065: DNA polymerase III subunit chi [K02339; EC 2.7.7.7]
* holA (FPL17_11535): DNA polymerase III subunit delta [K02340; EC 2.7.7.7]
* FPL17_04205: DNA polymerase III subunit delta' [K02341; EC 2.7.7.7]
* FPL17_17400: hypothetical protein [K02342; EC 2.7.7.7]
* FPL17_06600: DNA polymerase III subunit gamma/tau [K02343; EC 2.7.7.7]
* ssb (FPL17_15330): single-strand DNA-binding protein [K03111]
* ssb (FPL17_17335): single-strand DNA-binding protein [K03111]
* mutS (FPL17_01565): DNA mismatch repair protein MutS [K03555]
* mutL (FPL17_07680): DNA mismatch repair protein MutL [K03572]
* FPL17_02175: exodeoxyribonuclease VII large subunit [K03601; EC 3.1.11.6]
* FPL17_02170: exodeoxyribonuclease VII [K03602; EC 3.1.11.6]
* FPL17_00260: ATP-dependent helicase [K03657; EC 5.6.2.4]
* FPL17_11945: ATP-dependent helicase [K03657; EC 5.6.2.4]
* FPL17_03745: DNA adenine methylase [K06223; EC 2.1.1.72]
* FPL17_17505: DNA adenine methylase [K06223; EC 2.1.1.72]
* recJ (FPL17_15200): single-stranded-DNA-specific exonuclease [K07462; EC 3.1.-.-]
* dnaQ (FPL17_01050): DNA polymerase III subunit epsilon [K14159; EC 3.1.26.4, 2.7.7.7]
